Steroid hormone biosynthesis in unclassified Bacteroides (metagenomic species pangenome msp_1992)
Subsystem of Gut microbiome atlas model msp_1992, a genome-scale metabolic model of unclassified Bacteroides (metagenomic species pangenome msp_1992). It holds 6 reactions.
The model file names no subsystems; reactions are grouped by the subsystem or pathway that their identifiers have in BiGG, VMH, KEGG or MetaCyc, so a group may be only a fragment of its pathway.

1. 5alpha-pregnane-3,20-dione:NADP+ 5-oxidoreductase, EC 1.3.1.30
   NADPH + H+ + Progesterone => NADP + 5alpha-Pregnane-3,20-dione  (cytosol)

2. 3beta-Hydroxyandrost-5-en-17-one 3-sulfate sulfohydrolase, EC 3.1.6.2
   H2O + Dehydroepiandrosterone sulfate => Sulfate + H+ + DHA  (cytosol)

3. Cholesterol-sulfate sulfohydrolase, EC 3.1.6.2
   Sulfate + Cholesterol <=> H2O + Cholesterol sulfate  (cytosol)

4. Pregnenolone-sulfate sulfohydrolase, EC 3.1.6.2
   Sulfate + Pregnenolone <=> H2O + Pregnenolone sulfate  (cytosol)

5. Estrone 3-sulfate sulfohydrolase, EC 3.1.6.1
   H2O + Estrone 3-sulfate => Sulfate + H+ + Estrone  (cytosol)

6. 5alpha-Dihydrodeoxycorticosterone:NADP+ 5-oxidoreductase, EC 1.3.1.30
   NADPH + H+ + DOC <=> NADP + Allopregnane-21-ol-3,20-dione  (cytosol)